Organism: Sphingomonas parva (ex Maeng et al. 2020). Proteins placed by automatic annotation (unreviewed entries).

Sub-pathway: glutathione from L-cysteine and L-glutamate
Step 2 of 2: glutathione synthase (EC 6.3.2.3). Genes: gshB (E2493_17495, A0A4Y8ZLS8)
  gamma-L-glutamyl-L-cysteine + glycine + ATP = glutathione + ADP + phosphate + H(+) [RHEA:13557]

Pathway: glutathione biosynthesis (sulfur metabolism) in Sphingomonas parva (ex Maeng et al. 2020).
